L-isoleucine biosynthesis in Winogradskyella epiphytica

Class: Amino-acid biosynthesis. Proteins placed by automatic annotation (unreviewed entries).

Sub-pathway: 2-oxobutanoate from L-threonine
Step 1 of 1: threonine ammonia-lyase (EC 4.3.1.19). Genes: ilvA (DFQ11_101231, A0A2V4Y1U8)
  L-threonine = 2-oxobutanoate + NH4(+) [RHEA:22108]

Sub-pathway: L-isoleucine from 2-oxobutanoate
Step 1 of 4: acetolactate synthase (EC 2.2.1.6). Genes: DFQ11_101229 (A0A2V4WYS1), DFQ11_101228 (A0A2V4XH19)
  2 pyruvate + H(+) = (2S)-2-acetolactate + CO2 [RHEA:25249]
Step 2 of 4: ketol-acid reductoisomerase (NADP(+)) (EC 1.1.1.86); ketol-acid reductoisomerase [NAD(P)(+)] (EC 1.1.1.383). Genes: ilvC (DFQ11_101230, A0A2V4YFV8)
  (2R)-2,3-dihydroxy-3-methylbutanoate + NADP(+) = (2S)-2-acetolactate + NADPH + H(+) [RHEA:22068]
  (2R,3R)-2,3-dihydroxy-3-methylpentanoate + NADP(+) = (S)-2-ethyl-2-hydroxy-3-oxobutanoate + NADPH + H(+) [RHEA:13493]
Step 3 of 4: dihydroxy-acid dehydratase (EC 4.2.1.9). Genes: ilvD (DFQ11_101227, A0A2V4XHP5)
  (2R,3R)-2,3-dihydroxy-3-methylpentanoate = (S)-3-methyl-2-oxopentanoate + H2O [RHEA:27694]
  (2R)-2,3-dihydroxy-3-methylbutanoate = 3-methyl-2-oxobutanoate + H2O [RHEA:24809]
Step 4 of 4: branched-chain-amino-acid transaminase (EC 2.6.1.42). Genes: DFQ11_10359 (A0A2V4X6Q2), ilvE (DFQ11_103208, A0A2V4YD33)
  L-valine + 2-oxoglutarate = 3-methyl-2-oxobutanoate + L-glutamate [RHEA:24813]
  L-leucine + 2-oxoglutarate = 4-methyl-2-oxopentanoate + L-glutamate [RHEA:18321]
  L-isoleucine + 2-oxoglutarate = (S)-3-methyl-2-oxopentanoate + L-glutamate [RHEA:24801]
Step 4 of 4: branched-chain-amino-acid transaminase (EC 2.6.1.42). Genes: DFQ11_104122 (A0A2V4XDT7)
  L-valine + 2-oxoglutarate = 3-methyl-2-oxobutanoate + L-glutamate [RHEA:24813]
  L-isoleucine + 2-oxoglutarate = (S)-3-methyl-2-oxopentanoate + L-glutamate [RHEA:24801]
  L-leucine + 2-oxoglutarate = 4-methyl-2-oxopentanoate + L-glutamate [RHEA:18321]
